juniperonate biosynthesis in Saccharina japonica
Subsystem of 16bestgem Saccharina japonica, a genome-scale metabolic model of Saccharina japonica. It holds 4 reactions and 12 genes.

- malonyl-CoA + α-linolenoyl-CoA + H+ -> (11Z,14Z,17Z)-3-oxoicosatrienoyl-CoA + coenzyme A + CO2 in the cytosol. RXN-13441, encoded by (SJ11672) or (SJ00613) or (SJ09858) or (SJ05624) or (SJ06616) or (SJ19629).
- (11Z,14Z,17Z)-3-oxoicosatrienoyl-CoA + NAD(P)H + H+ -> (3R,11Z,14Z,17Z)-3-hydroxyicosatrienoyl-CoA + NAD(P)+ in the cytosol. RXN-12994, encoded by (SJ08397) or (SJ06969).
- (3R,11Z,14Z,17Z)-3-hydroxyicosatrienoyl-CoA -> (2E,11Z,14Z,17Z)-icosatetraenoyl-CoA + H2O in the cytosol. RXN-13001, encoded by (SJ00783) or (SJ06882).
- (2E,11Z,14Z,17Z)-icosatetraenoyl-CoA + NADH + H+ -> (11Z,14Z,17Z)-icosatrienoyl-CoA + NAD+ in the cytosol. RXN-12997, encoded by (SJ14174) or (SJ01884).

Genes: SJ08397, SJ06969, SJ14174, SJ01884, SJ00783, SJ06882, SJ11672, SJ00613, SJ09858, SJ05624, SJ06616, SJ19629